Glycolysis in Paraglaciecola polaris LMG 21857

Class: Carbohydrate degradation. Proteins placed by automatic annotation (unreviewed entries).

Sub-pathway: D-glyceraldehyde 3-phosphate and glycerone phosphate from D-glucose
Step 2 of 4: glucose-6-phosphate isomerase (EC 5.3.1.9). Genes: pgi (GPLA_3545, K7A0F0)
  alpha-D-glucose 6-phosphate = beta-D-fructose 6-phosphate [RHEA:11816]
Step 3 of 4: 6-phosphofructokinase (EC 2.7.1.11). Genes: pfkA3 (GPLA_1940, K6ZRC5)
  beta-D-fructose 6-phosphate + ATP = beta-D-fructose 1,6-bisphosphate + ADP + H(+) [RHEA:16109]

Sub-pathway: D-glyceraldehyde 3-phosphate from glycerone phosphate
Step 1 of 1: triose-phosphate isomerase (EC 5.3.1.1). Genes: tpiA (GPLA_0580, K6Z5L4)
  D-glyceraldehyde 3-phosphate = dihydroxyacetone phosphate [RHEA:18585]

Sub-pathway: pyruvate from D-glyceraldehyde 3-phosphate
Step 2 of 5: phosphoglycerate kinase (EC 2.7.2.3). Genes: pgk (GPLA_4174, K7A289)
  (2R)-3-phosphoglycerate + ATP = (2R)-3-phospho-glyceroyl phosphate + ADP [RHEA:14801]
Step 3 of 5: phosphoglycerate mutase (2,3-diphosphoglycerate-dependent) (EC 5.4.2.11); phosphoglycerate mutase (2,3-diphosphoglycerate-independent) (EC 5.4.2.12). Genes: gpmI (GPLA_4405, K6YRF7)
  (2R)-2-phosphoglycerate = (2R)-3-phosphoglycerate [RHEA:15901]
Step 4 of 5: phosphopyruvate hydratase (EC 4.2.1.11). Genes: eno (GPLA_4108, K6ZXN6)
  (2R)-2-phosphoglycerate = phosphoenolpyruvate + H2O [RHEA:10164]
Step 5 of 5: pyruvate kinase (EC 2.7.1.40). Genes: pykA (GPLA_1647, K6Z8R1)
  pyruvate + ATP = phosphoenolpyruvate + ADP + H(+) [RHEA:18157]

Not placed at a step:
Other members. Genes: fda (GPLA_3762, K6ZWN1), fda (GPLA_4173, K6ZXU6)
